UDP-N-acetyl-alpha-D-glucosamine biosynthesis in Paenibacillus antri

Class: Nucleotide-sugar biosynthesis. Proteins placed by automatic annotation (unreviewed entries).

Sub-pathway: UDP-N-acetyl-alpha-D-glucosamine from N-acetyl-alpha-D-glucosamine 1-phosphate
Step 1 of 1: UDP-N-acetylglucosamine diphosphorylase (EC 2.7.7.23); glucosamine-1-phosphate N-acetyltransferase (EC 2.3.1.157). Genes: glmU (FE782_29700, A0A5R9G0S6)
  N-acetyl-alpha-D-glucosamine 1-phosphate + UTP + H(+) = UDP-N-acetyl-alpha-D-glucosamine + diphosphate [RHEA:13509]
  alpha-D-glucosamine 1-phosphate + acetyl-CoA = N-acetyl-alpha-D-glucosamine 1-phosphate + CoA + H(+) [RHEA:13725]
